Acetyl-CoA biosynthesis in Enterococcus caccae ATCC BAA-1240

Class: Metabolic intermediate biosynthesis. Proteins placed by automatic annotation (unreviewed entries).

Sub-pathway: acetyl-CoA from acetate
Step 1 of 2: acetate kinase (EC 2.7.2.1). Genes: ackA (UC7_01264, R3WGK7)
  acetate + ATP = acetyl phosphate + ADP [RHEA:11352]
